MapMan bin: Secondary metabolism > terpenoids > carotenoid biosynthesis > carotenes > lycopene beta cyclase (LCY-b)
Species: Asparagus officinalis
Database: MapMan bin assignment (PLAZA 5.0)
Identifier: 9.1.6.1.6
Parent bin: Secondary metabolism > terpenoids > carotenoid biosynthesis > carotenes

Genes assigned to this bin (2):
- evm.TU.AsparagusV1_01.3583.V1.1
- evm.TU.AsparagusV1_02.822.V1.1
